AGORA2 Merdibacter massiliensis Marseille P3254: Citric acid cycle
Organism: Merdibacter massiliensis Marseille P3254
8 reactions and 6 genes.
Reactions are grouped by the subsystem they have in other AGORA2 strains.

1. aconitase (half-reaction A, Citrate hydro-lyase), EC 4.2.1.3
   Citrate <-> cis-Aconitate + H2O  (cytoplasm)
   Genes: BQ9859_RS11410 and unknown gene
   MetaNetX MNXR443

2. aconitase (half-reaction B, Isocitrate hydro-lyase), EC 4.2.1.3
   cis-Aconitate + H2O <-> Isocitrate  (cytoplasm)
   Genes: BQ9859_RS11410 and unknown gene
   MetaNetX MNXR30609

3. isocitrate dehydrogenase NAD, EC 1.1.1.41
   Isocitrate + NAD+ <-> 2-Oxoglutarate + CO2 + NADH  (cytoplasm)
   Genes: BQ9859_RS11420
   MetaNetX MNXR31728

4. fumarate reductase, EC 1.3.99.1
   2-Demethylmenaquinol 8 + Fumarate -> 2-Demethylmenaquinone 8 + Succinate  (cytoplasm)
   MetaNetX MNXR69006

5. fumarate reductase, EC 1.3.99.1
   Fumarate + Ubiquinol-8 -> Ubiquinone-8 + Succinate  (cytoplasm)

6. Fumarase, EC 4.2.1.2
   Fumarate + H2O <-> L-malate  (cytoplasm)
   Genes: BQ9859_RS04030 or BQ9859_RS04035
   Rhea 12463; KEGG R01082; MetaNetX MNXR99705

7. Oxaloacetate synthase, reversible, EC 2.3.3.1, 2.3.3.3, 4.1.3.7
   Citrate + CoA + H+ <-> Acetyl-CoA + H2O + Oxaloacetate  (cytoplasm)
   Genes: BQ9859_RS11415
   MetaNetX MNXR1298

8. phosphoenolpyruvate carboxykinase, EC 4.1.1.49
   ATP + Oxaloacetate <-> ADP + CO2 + Phosphoenolpyruvate  (cytoplasm)
   Genes: BQ9859_RS05025
   MetaNetX MNXR4383

Genes: BQ9859_RS11410, BQ9859_RS04030, BQ9859_RS04035, BQ9859_RS11420, BQ9859_RS11415, BQ9859_RS05025